A KEGG organism pathway
Organism: Enterobacteriaceae bacterium S05 (Prokaryotes > Bacteria > Enterobacteria > unclassified Enterobacteriaceae)
Derived from the reference map by orthology, which does not show that the pathway is active here.

[Genes]
* CUC76_19060: outer membrane channel protein TolC [K12340]
* gspD (CUC76_10830): type II secretion system protein GspD [K02453]
* CUC76_10810: lipoprotein, PulS/OutS family [K02465]
* gspC (CUC76_10825): type II secretion system protein GspC [K02452]
* gspF (CUC76_10840): type II secretion system protein GspF [K02455]
* gspG (CUC76_10845): type II secretion system protein GspG [K02456]
* gspH (CUC76_10850): type II secretion system protein GspH [K02457]
* gspI (CUC76_10855): type II secretion system protein GspI [K02458]
* gspJ (CUC76_10860): type II secretion system protein GspJ [K02459]
* CUC76_10865: pullulanase [K02460]
* gspL (CUC76_10870): type II secretion system protein GspL [K02461]
* CUC76_10875: type II secretion system protein M [K02462]
* gspE (CUC76_10835): type II secretion system protein GspE [K02454; EC 7.4.2.8]
* CUC76_10885: prepilin peptidase [K02464; EC 3.4.23.43, 2.1.1.-]
* secD (CUC76_09795): protein translocase subunit SecD [K03072]
* secF (CUC76_09790): protein translocase subunit SecF [K03074]
* CUC76_14305: preprotein translocase subunit SecE [K03073]
* CUC76_18380: preprotein translocase subunit SecG [K03075]
* CUC76_17780: preprotein translocase subunit SecY [K03076]
* CUC76_09800: preprotein translocase subunit YajC [K03210]
* CUC76_15590: membrane protein insertase YidC [K03217]
* CUC76_11125: preprotein translocase subunit SecA [K03070; EC 7.4.2.8]
* CUC76_11130: secA regulator SecM [K13301]
* CUC76_17115: signal recognition particle-docking protein FtsY [K03110]
* CUC76_16355: protein-export protein SecB [K03071]
* CUC76_21700: signal recognition particle protein [K03106; EC 3.6.5.4]
* CUC76_14450: Sec-independent protein translocase protein TatA [K03116]
* CUC76_14445: twin-arginine translocase subunit TatB [K03117]
* tatC (CUC76_14440): twin-arginine translocase subunit TatC [K03118]
* CUC76_08095: twin-arginine translocase subunit TatA [K03425]

The pathway described above: Bacterial secretion system - Enterobacteriaceae bacterium S05
KEGG pathway ebu03070
Class: Environmental Information Processing > Membrane transport
